One subsystem of Haecon_GEMv0.0 (haecon-GEM), a genome-scale metabolic model of Haemonchus contortus: 76 reactions and 8 genes.

1. MAR07373, EC 3.2.1.51
   H2O + keratan sulfate I => 6-deoxy-L-galactose + keratan sulfate I, degradation product 1  (extracellular)
   Genes: V3C99_017557

2. MAR07375, EC 3.2.1.51
   H2O + keratan sulfate I => 6-deoxy-L-galactose + keratan sulfate I, degradation product 1  (lysosome)
   Genes: V3C99_017557

3. MAR07376, EC 3.5.1.26
   H2O + keratan sulfate I, degradation product 1 => [protein]-L-asparagine + keratan sulfate I, degradation product 2  (lysosome)
   Genes: V3C99_005617

4. MAR07377, EC 3.2.1.96
   H2O + keratan sulfate I, degradation product 2 => keratan sulfate I, degradation product 3 + N-acetylglucosamine  (lysosome)
   Genes: V3C99_002729

5. MAR07378, EC 3.1.6.4, 3.2.1.18, 3.2.1.23, 3.4.16.5
   H2O + keratan sulfate I, degradation product 3 => keratan sulfate I, degradation product 4 + N-acetylneuraminate  (lysosome)
   Genes: V3C99_008085

6. MAR07379, EC 3.1.6.4, 3.2.1.18, 3.2.1.23, 3.4.16.5
   H2O + keratan sulfate I, degradation product 4 => H+ + keratan sulfate I, degradation product 5 + sulfate  (lysosome)
   Genes: V3C99_008085

7. MAR07380, EC 3.1.6.4, 3.2.1.18, 3.2.1.23, 3.4.16.5
   2 H2O + keratan sulfate I, degradation product 5 => 2 galactose + keratan sulfate I, degradation product 6  (lysosome)
   Genes: V3C99_008085

8. MAR07381, EC 3.1.6.14
   H2O + keratan sulfate I, degradation product 6 => H+ + keratan sulfate I, degradation product 7 + sulfate  (lysosome)
   Genes: V3C99_006464

9. MAR07383, EC 3.2.1.52
   2 H2O + keratan sulfate I, degradation product 7 => keratan sulfate I, degradation product 8 + 2 N-acetylglucosamine  (lysosome)
   Genes: V3C99_005822 or V3C99_014237

10. MAR07384, EC 3.1.6.4, 3.2.1.18, 3.2.1.23, 3.4.16.5
   H2O + keratan sulfate I, degradation product 8 => galactose + keratan sulfate I, degradation product 9  (lysosome)
   Genes: V3C99_008085

11. MAR07385, EC 3.1.6.14
   H2O + keratan sulfate I, degradation product 9 => H+ + keratan sulfate I, degradation product 10 + sulfate  (lysosome)
   Genes: V3C99_006464

12. MAR07386, EC 3.2.1.52
   H2O + keratan sulfate I, degradation product 10 => keratan sulfate I, degradation product 11 + N-acetylglucosamine  (lysosome)
   Genes: V3C99_005822 or V3C99_014237

13. MAR07388, EC 3.1.6.4, 3.2.1.18, 3.2.1.23, 3.4.16.5
   H2O + keratan sulfate I, degradation product 11 => galactose + keratan sulfate I, degradation product 12  (lysosome)
   Genes: V3C99_008085

14. MAR07389, EC 3.1.6.14
   H2O + keratan sulfate I, degradation product 12 => H+ + keratan sulfate I, degradation product 13 + sulfate  (lysosome)
   Genes: V3C99_006464

15. MAR07390, EC 3.2.1.52
   H2O + keratan sulfate I, degradation product 13 => keratan sulfate I, degradation product 14 + N-acetylglucosamine  (lysosome)
   Genes: V3C99_005822 or V3C99_014237

16. MAR07392, EC 3.1.6.4, 3.2.1.18, 3.2.1.23, 3.4.16.5
   H2O + keratan sulfate I, degradation product 14 => galactose + keratan sulfate I, degradation product 15  (lysosome)
   Genes: V3C99_008085

17. MAR07393, EC 3.1.6.14
   H2O + keratan sulfate I, degradation product 15 => H+ + keratan sulfate I, degradation product 16 + sulfate  (lysosome)
   Genes: V3C99_006464

18. MAR07394, EC 3.2.1.52
   H2O + keratan sulfate I, degradation product 16 => keratan sulfate I, degradation product 17 + N-acetylglucosamine  (lysosome)
   Genes: V3C99_005822 or V3C99_014237

19. MAR07396, EC 3.1.6.4, 3.2.1.18, 3.2.1.23, 3.4.16.5
   H2O + keratan sulfate I, degradation product 17 => galactose + keratan sulfate I, degradation product 18  (lysosome)
   Genes: V3C99_008085

20. MAR07397, EC 3.1.6.14
   H2O + keratan sulfate I, degradation product 18 => H+ + keratan sulfate I, degradation product 19 + sulfate  (lysosome)
   Genes: V3C99_006464

21. MAR07399, EC 3.2.1.52
   H2O + keratan sulfate I, degradation product 19 => keratan sulfate I, degradation product 20 + N-acetylglucosamine  (lysosome)
   Genes: V3C99_005822 or V3C99_014237

22. MAR07400, EC 3.1.6.4, 3.2.1.18, 3.2.1.23, 3.4.16.5
   H2O + keratan sulfate I, degradation product 20 => galactose + keratan sulfate I, degradation product 21  (lysosome)
   Genes: V3C99_008085

23. MAR07401, EC 3.1.6.14
   H2O + keratan sulfate I, degradation product 21 => H+ + keratan sulfate I, degradation product 22 + sulfate  (lysosome)
   Genes: V3C99_006464

24. MAR07402, EC 3.2.1.52
   H2O + keratan sulfate I, degradation product 22 => keratan sulfate I, degradation product 23 + N-acetylglucosamine  (lysosome)
   Genes: V3C99_005822 or V3C99_014237

25. MAR07404, EC 3.1.6.4, 3.2.1.18, 3.2.1.23, 3.4.16.5
   H2O + keratan sulfate I, degradation product 23 => galactose + keratan sulfate I, degradation product 24  (lysosome)
   Genes: V3C99_008085

26. MAR07405, EC 3.1.6.14
   H2O + keratan sulfate I, degradation product 24 => H+ + keratan sulfate I, degradation product 25 + sulfate  (lysosome)
   Genes: V3C99_006464

27. MAR07406, EC 3.2.1.52
   H2O + keratan sulfate I, degradation product 25 => keratan sulfate I, degradation product 26 + N-acetylglucosamine  (lysosome)
   Genes: V3C99_005822 or V3C99_014237

28. MAR07408, EC 3.1.6.4, 3.2.1.18, 3.2.1.23, 3.4.16.5
   H2O + keratan sulfate I, degradation product 26 => galactose + keratan sulfate I, degradation product 27  (lysosome)
   Genes: V3C99_008085

29. MAR07409, EC 3.1.6.14
   H2O + keratan sulfate I, degradation product 27 => H+ + keratan sulfate I, degradation product 28 + sulfate  (lysosome)
   Genes: V3C99_006464

30. MAR07410, EC 3.2.1.52
   H2O + keratan sulfate I, degradation product 28 => keratan sulfate I, degradation product 29 + N-acetylglucosamine  (lysosome)
   Genes: V3C99_005822 or V3C99_014237

31. MAR07412, EC 3.1.6.4, 3.2.1.18, 3.2.1.23, 3.4.16.5
   H2O + keratan sulfate I, degradation product 29 => galactose + keratan sulfate I, degradation product 30  (lysosome)
   Genes: V3C99_008085

32. MAR07413, EC 3.1.6.14
   H2O + keratan sulfate I, degradation product 30 => H+ + keratan sulfate I, degradation product 31 + sulfate  (lysosome)
   Genes: V3C99_006464

33. MAR07414, EC 3.2.1.52
   H2O + keratan sulfate I, degradation product 31 => keratan sulfate I, degradation product 32 + N-acetylglucosamine  (lysosome)
   Genes: V3C99_005822 or V3C99_014237

34. MAR07416, EC 3.1.6.4, 3.2.1.18, 3.2.1.23, 3.4.16.5
   H2O + keratan sulfate I, degradation product 32 => galactose + keratan sulfate I, degradation product 33  (lysosome)
   Genes: V3C99_008085

35. MAR07417, EC 3.1.6.14
   H2O + keratan sulfate I, degradation product 33 => H+ + keratan sulfate I, degradation product 34 + sulfate  (lysosome)
   Genes: V3C99_006464

36. MAR07419, EC 3.2.1.52
   H2O + keratan sulfate I, degradation product 34 => keratan sulfate I, degradation product 35 + N-acetylglucosamine  (lysosome)
   Genes: V3C99_005822 or V3C99_014237

37. MAR07420, EC 3.1.6.4, 3.2.1.18, 3.2.1.23, 3.4.16.5
   H2O + keratan sulfate I, degradation product 35 => galactose + keratan sulfate I, degradation product 36  (lysosome)
   Genes: V3C99_008085

38. MAR07421, EC 3.1.6.14
   H2O + keratan sulfate I, degradation product 36 => H+ + keratan sulfate I, degradation product 37 + sulfate  (lysosome)
   Genes: V3C99_006464

39. MAR07422, EC 3.2.1.52
   H2O + keratan sulfate I, degradation product 37 => keratan sulfate I, degradation product 38 + N-acetylglucosamine  (lysosome)
   Genes: V3C99_005822 or V3C99_014237

40. MAR07424, EC 3.1.6.4, 3.2.1.18, 3.2.1.23, 3.4.16.5
   H2O + keratan sulfate I, degradation product 38 => galactose + keratan sulfate I, degradation product 39  (lysosome)
   Genes: V3C99_008085

41. MAR07425, EC 3.2.1.52
   H2O + keratan sulfate I, degradation product 39 => keratan sulfate I, degradation product 40 + N-acetylglucosamine  (lysosome)
   Genes: V3C99_005822 or V3C99_014237

42. MAR07426, EC 3.1.6.4, 3.2.1.18, 3.2.1.23, 3.4.16.5
   H2O + keratan sulfate I, degradation product 40 => galactose + keratan sulfate I, degradation product 41  (lysosome)
   Genes: V3C99_008085

43. MAR07427, EC 3.2.1.52
   H2O + keratan sulfate I, degradation product 41 => (alpha-D-mannosyl)2-beta-D-mannosyl-N-acetylglucosamine + N-acetylglucosamine  (lysosome)
   Genes: V3C99_005822 or V3C99_014237

44. MAR07423, EC 3.2.1.52
   2 H2O + keratan sulfate I, degradation product 36 => H+ + keratan sulfate I, degradation product 38 + N-acetylglucosamine + sulfate  (lysosome)
   Genes: V3C99_005822 or V3C99_014237

45. MAR07418, EC 3.2.1.52
   2 H2O + keratan sulfate I, degradation product 33 => H+ + keratan sulfate I, degradation product 35 + N-acetylglucosamine + sulfate  (lysosome)
   Genes: V3C99_005822 or V3C99_014237

46. MAR07415, EC 3.2.1.52
   2 H2O + keratan sulfate I, degradation product 30 => H+ + keratan sulfate I, degradation product 32 + N-acetylglucosamine + sulfate  (lysosome)
   Genes: V3C99_005822 or V3C99_014237

47. MAR07411, EC 3.2.1.52
   2 H2O + keratan sulfate I, degradation product 27 => H+ + keratan sulfate I, degradation product 29 + N-acetylglucosamine + sulfate  (lysosome)
   Genes: V3C99_005822 or V3C99_014237

48. MAR07407, EC 3.2.1.52
   2 H2O + keratan sulfate I, degradation product 24 => H+ + keratan sulfate I, degradation product 26 + N-acetylglucosamine + sulfate  (lysosome)
   Genes: V3C99_005822 or V3C99_014237

49. MAR07403, EC 3.2.1.52
   2 H2O + keratan sulfate I, degradation product 21 => H+ + keratan sulfate I, degradation product 23 + N-acetylglucosamine + sulfate  (lysosome)
   Genes: V3C99_005822 or V3C99_014237

50. MAR07398, EC 3.2.1.52
   2 H2O + keratan sulfate I, degradation product 18 => H+ + keratan sulfate I, degradation product 20 + N-acetylglucosamine + sulfate  (lysosome)
   Genes: V3C99_005822 or V3C99_014237

51. MAR07395, EC 3.2.1.52
   2 H2O + keratan sulfate I, degradation product 15 => H+ + keratan sulfate I, degradation product 17 + N-acetylglucosamine + sulfate  (lysosome)
   Genes: V3C99_005822 or V3C99_014237

52. MAR07391, EC 3.2.1.52
   2 H2O + keratan sulfate I, degradation product 12 => H+ + keratan sulfate I, degradation product 14 + N-acetylglucosamine + sulfate  (lysosome)
   Genes: V3C99_005822 or V3C99_014237

53. MAR07387, EC 3.2.1.52
   2 H2O + keratan sulfate I, degradation product 9 => H+ + keratan sulfate I, degradation product 11 + N-acetylglucosamine + sulfate  (lysosome)
   Genes: V3C99_005822 or V3C99_014237

54. MAR07382, EC 3.2.1.52
   3 H2O + keratan sulfate I, degradation product 6 => H+ + keratan sulfate I, degradation product 8 + 2 N-acetylglucosamine + sulfate  (lysosome)
   Genes: V3C99_005822 or V3C99_014237

55. MAR07455, EC 3.1.6.4, 3.2.1.18, 3.2.1.23, 3.4.16.5
   H2O + keratan sulfate II (core 2-linked) => keratan sulfate II (core 2-linked), degradation product 1 + N-acetylneuraminate  (lysosome)
   Genes: V3C99_008085

56. MAR07456, EC 3.1.6.4, 3.2.1.18, 3.2.1.23, 3.4.16.5
   H2O + keratan sulfate II (core 2-linked), degradation product 1 => H+ + keratan sulfate II (core 2-linked), degradation product 2 + sulfate  (lysosome)
   Genes: V3C99_008085

57. MAR07457, EC 3.1.6.4, 3.2.1.18, 3.2.1.23, 3.4.16.5
   2 H2O + keratan sulfate II (core 2-linked), degradation product 2 => 2 galactose + keratan sulfate II (core 2-linked), degradation product 3  (lysosome)
   Genes: V3C99_008085

58. MAR07458, EC 3.1.6.14
   H2O + keratan sulfate II (core 2-linked), degradation product 3 => H+ + keratan sulfate II (core 2-linked), degradation product 4 + sulfate  (lysosome)
   Genes: V3C99_006464

59. MAR07460, EC 3.2.1.52
   H2O + keratan sulfate II (core 2-linked), degradation product 4 => keratan sulfate II (core 2-linked), degradation product 5 + N-acetylglucosamine  (lysosome)
   Genes: V3C99_005822 or V3C99_014237

60. MAR07461, EC 3.1.6.4, 3.2.1.18, 3.2.1.23, 3.4.16.5
   H2O + keratan sulfate II (core 2-linked), degradation product 5 => galactose + keratan sulfate II (core 2-linked), degradation product 6  (lysosome)
   Genes: V3C99_008085

61. MAR07462, EC 3.2.1.52
   2 H2O + keratan sulfate II (core 2-linked), degradation product 6 => H+ + keratan sulfate II (core 2-linked), degradation product 8 + N-acetylglucosamine + sulfate  (lysosome)
   Genes: V3C99_005822 or V3C99_014237

62. MAR07465, EC 3.1.6.4, 3.2.1.18, 3.2.1.23, 3.4.16.5
   H2O + keratan sulfate II (core 2-linked), degradation product 8 => galactose + keratan sulfate II (core 2-linked), degradation product 9  (lysosome)
   Genes: V3C99_008085

63. MAR07466, EC 3.2.1.52
   H2O + keratan sulfate II (core 2-linked), degradation product 9 => F1alpha + N-acetylglucosamine  (lysosome)
   Genes: V3C99_005822 or V3C99_014237

64. MAR07467, EC 3.1.6.4, 3.2.1.18, 3.2.1.23, 3.4.16.5
   F1alpha + H2O => core 6 + galactose  (lysosome)
   Genes: V3C99_008085

65. MAR07468
   core 6 + H2O => N-acetylglucosamine + Tn-antigen  (lysosome)

66. MAR07469, EC 3.2.1.49
   H+ + Tn-antigen + UDP => [protein]-L-serine + UDP-N-acetyl-D-galactosamine  (lysosome)
   Genes: V3C99_015999

67. N-Acetylgalactosaminidase, Alpha-, EC 3.2.1.49
   H+ + Tn-antigen + UDP => UDP-N-acetyl-D-galactosamine + Protein-Linked Serine Or Threonine Residue (O-Glycosylation Site)  (lysosome)
   Genes: V3C99_015999
   Evidence: PMID 2174888, 2551294

68. MAR07463, EC 3.1.6.14
   H2O + keratan sulfate II (core 2-linked), degradation product 6 => H+ + keratan sulfate II (core 2-linked), degradation product 7 + sulfate  (lysosome)
   Genes: V3C99_006464

69. MAR07464, EC 3.2.1.52
   H2O + keratan sulfate II (core 2-linked), degradation product 7 => keratan sulfate II (core 2-linked), degradation product 8 + N-acetylglucosamine  (lysosome)
   Genes: V3C99_005822 or V3C99_014237

70. MAR07459, EC 3.2.1.52
   2 H2O + keratan sulfate II (core 2-linked), degradation product 3 => H+ + keratan sulfate II (core 2-linked), degradation product 5 + N-acetylglucosamine + sulfate  (lysosome)
   Genes: V3C99_005822 or V3C99_014237

71. MAR07484, EC 3.1.6.4, 3.2.1.18, 3.2.1.23, 3.4.16.5
   H2O + keratan sulfate II (core 4-linked) => keratan sulfate II (core 4-linked), degradation product 1 + N-acetylneuraminate  (lysosome)
   Genes: V3C99_008085

72. MAR07485, EC 3.1.6.4, 3.2.1.18, 3.2.1.23, 3.4.16.5
   H2O + keratan sulfate II (core 4-linked), degradation product 1 => H+ + keratan sulfate II (core 4-linked), degradation product 2 + sulfate  (lysosome)
   Genes: V3C99_008085

73. MAR07486, EC 3.1.6.4, 3.2.1.18, 3.2.1.23, 3.4.16.5
   2 H2O + keratan sulfate II (core 4-linked), degradation product 2 => 2 galactose + keratan sulfate II (core 4-linked), degradation product 3  (lysosome)
   Genes: V3C99_008085

74. MAR07487, EC 3.1.6.14
   H2O + keratan sulfate II (core 4-linked), degradation product 3 => H+ + keratan sulfate II (core 4-linked), degradation product 4 + sulfate  (lysosome)
   Genes: V3C99_006464

75. MAR07489, EC 3.2.1.52
   2 H2O + keratan sulfate II (core 4-linked), degradation product 4 => keratan sulfate II (core 2-linked), degradation product 5 + 2 N-acetylglucosamine  (lysosome)
   Genes: V3C99_005822 or V3C99_014237

76. MAR07488, EC 3.2.1.52
   3 H2O + keratan sulfate II (core 4-linked), degradation product 3 => H+ + keratan sulfate II (core 2-linked), degradation product 5 + 2 N-acetylglucosamine + sulfate  (lysosome)
   Genes: V3C99_005822 or V3C99_014237

Subsystem: Keratan sulfate degradation